Xanthomonas citri pv. citri AW14
================================

Carbohydrate-active enzymes of this genome, by CAZy family (locus or protein name [GenBank protein]).
Taxonomy ID: 611301
Lineage: cellular organisms; Bacteria; Pseudomonadati; Pseudomonadota; Gammaproteobacteria; Lysobacterales; Lysobacteraceae; Xanthomonas; Xanthomonas citri group; Xanthomonas citri
Glycoside Hydrolases (GH) in 112 proteins; GlycosylTransferases (GT) in 51 proteins; Polysaccharide Lyases (PL) in 5 proteins; Carbohydrate Esterases (CE) in 7 proteins; Carbohydrate-Binding Modules (CBM) in 16 proteins

GH1
  J166_04415 [AJZ51114.1]
GH2
  J166_03033 [AJZ49751.1]
  J166_01074 [AJZ47843.1]
  J166_03860 [AJZ50561.1]
  J166_00128 [AJZ46909.1]
  J166_03344 [AJZ50058.1]
GH3
  J166_03345 [AJZ50059.1]
  J166_03007 [AJZ49725.1]
  J166_02622 [AJZ49347.1]
  J166_04599 [AJZ51295.1]
  J166_00144 [AJZ46925.1]
  J166_02891 [AJZ49610.1]
GH4
  J166_03350 [AJZ50064.1]
GH5
  J166_00818 [AJZ47590.1]
  J166_00489 [AJZ47261.1]
  J166_02619 [AJZ49344.1]
  J166_00112 [AJZ46893.1]
  J166_00113 [AJZ46894.1]
GH5+CBM2
  J166_03953 [AJZ50654.1]
GH8
  J166_04193 [AJZ50892.1]
GH9
  J166_02222 [AJZ48956.1]
GH10
  J166_00126 (fragment) [AJZ46907.1]
  J166_00129 [AJZ46910.1]
  J166_00124 [AJZ46905.1]
GH12
  J166_04184 (fragment) [AJZ50883.1]
  J166_04185 (fragment) [AJZ50884.1]
GH13
  J166_02308 [AJZ49039.1]
  J166_02638 (fragment) [AJZ49362.1]
  J166_04169 [AJZ50868.1]
  J166_00620 [AJZ47392.1]
  J166_00621 [AJZ47393.1]
  J166_02301 [AJZ49032.1]
  J166_03764 [AJZ50467.1]
  J166_00904 [AJZ47675.1]
GH15
  J166_00298 [AJZ47079.1]
  J166_01332 [AJZ48089.1]
  J166_03478 [AJZ50190.1]
GH16
  J166_03057 [AJZ49775.1]
GH18
  J166_03342 [AJZ50056.1]
GH19
  J166_02645 [AJZ49369.1]
  J166_01208 [AJZ47973.1]
  J166_00942 [AJZ47713.1]
  J166_04474 [AJZ51173.1]
GH20
  J166_03343 [AJZ50057.1]
GH23
  J166_04236 [AJZ50935.1]
  J166_02157 [AJZ48891.1]
GH23+CBM50
  J166_01237 [AJZ47998.1]
  J166_01499 [AJZ48256.1]
GH24
  J166_01157 [AJZ47925.1]
GH28
  J166_03906 [AJZ50607.1]
  J166_02069 [AJZ48806.1]
GH29
  J166_03035 [AJZ49753.1]
  J166_03341 [AJZ50055.1]
GH30
  J166_03631 (fragment) [AJZ50335.1]
  J166_01331 [AJZ48088.1]
GH31
  J166_02317 [AJZ49048.1]
GH33
  J166_03357 [AJZ50071.1]
GH35
  J166_02243 [AJZ48977.1]
  J166_03353 [AJZ50067.1]
  J166_03347 [AJZ50061.1]
  J166_02318 [AJZ49049.1]
GH37
  J166_03962 [AJZ50663.1]
GH39
  J166_00324 [AJZ47105.1]
GH43
  J166_00120 [AJZ46901.1]
  J166_02235 [AJZ48969.1]
GH43+CBM91
  J166_00145 [AJZ46926.1]
  J166_03067 [AJZ49785.1]
  J166_00194 [AJZ46975.1]
  J166_00631 [AJZ47403.1]
GH51
  J166_03056 [AJZ49774.1]
GH53
  J166_03032 [AJZ49750.1]
  J166_01050 [AJZ47819.1]
GH67
  J166_00148 [AJZ46929.1]
GH73
  J166_01888 [AJZ48627.1]
GH74
  J166_02320 [AJZ49051.1]
GH77
  J166_00903 [AJZ47674.1]
GH84
  J166_00427 [AJZ47205.1]
GH89
  J166_03859 [AJZ50560.1]
GH92
  J166_04693 [AJZ51383.1]
  J166_04145 (fragment) [AJZ50844.1]
  J166_03352 [AJZ50066.1]
  J166_04146 (fragment) [AJZ50845.1]
  J166_01334 [AJZ48091.1]
GH94
  J166_00181 [AJZ46962.1]
GH95
  J166_02316 [AJZ49047.1]
GH97
  J166_01073 [AJZ47842.1]
  J166_02304 [AJZ49035.1]
GH98+CBM35
  J166_03744 [AJZ50448.1]
GH103
  J166_03494 [AJZ50206.1]
  J166_03905 [AJZ50606.1]
  J166_04631 [AJZ51321.1]
GH108
  J166_02727 [AJZ49448.1]
GH113
  J166_04199 [AJZ50898.1]
GH115
  J166_00182 [AJZ46963.1]
GH121
  J166_02236 [AJZ48970.1]
GH125
  J166_03351 [AJZ50065.1]
GH144
  J166_02007 [AJZ48745.1]
GH146
  J166_02232 [AJZ48966.1]
GH158
  J166_03770 [AJZ50473.1]
GH186
  J166_00467 [AJZ47239.1]
GHnc
  J166_00891 [AJZ47662.1]
  J166_04309 [AJZ51008.1]
  J166_01724 [AJZ48471.1]
  J166_02652 [AJZ49376.1]
  J166_01283 [AJZ48041.1]
  J166_03904 [AJZ50605.1]
GT1
  J166_00434 [AJZ47212.1]
  J166_02270 [AJZ49003.1]
GT2
  J166_04203 [AJZ50902.1]
  J166_01636 [AJZ48391.1]
  J166_02604 [AJZ49330.1]
  J166_02272 [AJZ49005.1]
  J166_00292 [AJZ47073.1]
  J166_03948 [AJZ50649.1]
  J166_04524 [AJZ51220.1]
  J166_04195 [AJZ50894.1]
  J166_02398 [AJZ49126.1]
  J166_03316 [AJZ50030.1]
  J166_04387 [AJZ51086.1]
  J166_04201 [AJZ50900.1]
  J166_01270 (fragment) [AJZ48028.1]
  J166_00446 [AJZ47224.1]
GT2+GT2
  J166_01910 [AJZ48649.1]
GT2+GTnc
  J166_03376 [AJZ50090.1]
GT4
  J166_02392 [AJZ49120.1]
  J166_00500 [AJZ47272.1]
  J166_02391 [AJZ49119.1]
  J166_00499 [AJZ47271.1]
  J166_04143 [AJZ50842.1]
  J166_02283 [AJZ49016.1]
  J166_04413 [AJZ51112.1]
  J166_03523 [AJZ50232.1]
  J166_00505 [AJZ47277.1]
GT5
  J166_00900 [AJZ47671.1]
GT9
  J166_01245 [AJZ48005.1]
GT19
  J166_02931 [AJZ49649.1]
GT20
  J166_03479 [AJZ50191.1]
GT25
  J166_00684 [AJZ47456.1]
GT26
  J166_00504 (fragment) [AJZ47276.1]
  J166_02278 [AJZ49011.1]
GT28
  J166_03783 [AJZ50486.1]
  J166_03784 [AJZ50487.1]
GT30
  J166_04140 [AJZ50839.1]
GT32
  J166_02216 [AJZ48950.1]
GT41
  J166_03621 [AJZ50325.1]
GT51
  J166_01300 [AJZ48057.1]
  J166_03317 [AJZ50031.1]
  J166_04061 [AJZ50762.1]
  J166_03375 [AJZ50089.1]
GT70
  J166_02280 [AJZ49013.1]
GT94
  J166_02282 [AJZ49015.1]
GT119
  J166_03785 [AJZ50488.1]
  J166_03907 [AJZ50608.1]
GT121
  J166_04525 [AJZ51221.1]
  J166_04142 [AJZ50841.1]
GTnc
  J166_04208 [AJZ50907.1]
PL1
  J166_02067 (fragment) [AJZ48804.1]
  J166_04237 [AJZ50936.1]
  J166_03254 [AJZ49969.1]
PL3
  J166_03190 [AJZ49905.1]
PL4
  J166_04183 [AJZ50882.1]
CE4
  J166_00769 [AJZ47541.1]
CE4+GH153
  J166_02603 [AJZ49329.1]
CE9
  J166_03852 [AJZ50553.1]
CE11
  J166_03777 [AJZ50480.1]
CE12
  J166_00636 [AJZ47408.1]
CE20
  J166_02319 [AJZ49050.1]
  J166_00147 [AJZ46928.1]
CBM48+GH13
  J166_01127 [AJZ47895.1]
  J166_00906 [AJZ47677.1]
  J166_00902 [AJZ47673.1]
  J166_00901 [AJZ47672.1]
  J166_00622 [AJZ47394.1]
CBM50
  J166_04530 [AJZ51226.1]
  J166_04575 [AJZ51271.1]
  J166_02363 [AJZ49091.1]